# Focal adhesion - Anser cygnoides (swan goose)
KEGG pathway acyg04510
Organism: Anser cygnoides (swan goose) (Eukaryotes > Animals > Birds > Anseriformes)
Derived from the reference map by orthology, which does not show that the pathway is active here.
Class: Cellular Processes > Cellular community - eukaryotes

[Interactions and regulation (reference wiring, genes placed by orthology)]
* VWF group (VWF, THBS1, THBS4, THBS2, COMP, THBS3, LAMC1, LAMB1, LAMA2, LAMA1, FN1, COL1A2, COL1A1, COL2A1, COL4A3, COL4A4, COL4A6, COL4A5, COL4A1, COL4A2, COL6A3, COL6A6, COL6A1, COL6A2, COL9A1, COL9A2, COL9A3, LAMA3, LAMA5, LAMA4, LAMB2, LAMB3, LAMB4, LAMC2, LAMC3, CHAD, RELN, SPP1, VTN, TNC, TNR, TNN, TNXB, IBSP, 125181834 [LAMB2]) activates the complex of ITGB1 group (ITGB1, ITGB3, ITGB4, ITGB5, ITGB6, ITGB8) + ITGA2B group (ITGA2B, ITGA1, ITGA2, ITGA3, ITGA4, ITGA5, ITGA6, ITGAV, ITGA7, ITGA8, ITGA9, ITGA10, ITGA11).
* FLNA/FLNB binds the complex of ITGB1 group + ITGA2B group.
* ZYX binds ACTN1/ACTN4 and ACTB/ACTG1/106044233 [ACTB_G1].
* ACTN1/ACTN4 binds the complex of ITGB1 group + ITGA2B group.
* EMP2 binds ITGB1 group.
* ITGB1 group binds CAV1/CAV2/CAV3 and PRKCA group (PRKCA, PRKCB, 136788601 [PRKCG], 136789396 [PRKCG]).
* ITGB1 group activates SRC and PTK2.
* CAV1/CAV2/CAV3 activates FYN/FGR.
* FYN/FGR activates SHC1 group (SHC1, SHC2, SHC3, SHC4) by phosphorylation.
* SHC1 group activates GRB2.
* GRB2 activates SOS1/SOS2.
* SOS1/SOS2 activates HRAS.
* HRAS activates PIK3CA group (PIK3CA, PIK3CB, PIK3CD, PIK3R3, PIK3R1, PIK3R2) and RAF1.
* PIK3CA group is linked to ILK, PDPK1, AKT1/AKT3/AKT2 and VAV3/VAV2/VAV1 via Phosphatidylinositol-3,4,5-trisphosphate.
* PDPK1 phosphorylates AKT1/AKT3/AKT2.
* AKT1/AKT3/AKT2 inhibits GSK3B by phosphorylation.
* GSK3B inhibits CTNNB1 by phosphorylation.
* CTNNB1 induces expression of CCND1/CCND2/CCND3.
* ILK binds PXN.
* ILK phosphorylates AKT1/AKT3/AKT2.
* PXN binds the complex of ITGB1 group + ITGA2B group, VCL and PARVG/PARVB/PARVA.
* PXN acts indirectly on ACTB/ACTG1/106044233 [ACTB_G1].
* PARVG/PARVB/PARVA binds the complex of ITGB1 group + ITGA2B group, ILK and ACTB/ACTG1/106044233 [ACTB_G1].
* VCL binds ACTN1/ACTN4, TLN2/TLN1 and ACTB/ACTG1/106044233 [ACTB_G1].
* TLN2/TLN1 binds the complex of ITGB1 group + ITGA2B group.
* VAV3/VAV2/VAV1 activates RAC1/RAC2/RAC3.
* RAC1/RAC2/RAC3 activates PAK1 group (PAK1, PAK2, PAK3, PAK4, PAK5, PAK6).
* RAC1/RAC2/RAC3 acts indirectly on MAPK9/MAPK10/MAPK8 (phosphorylation).
* RAC1/RAC2/RAC3 indirectly activates ACTB/ACTG1/106044233 [ACTB_G1].
* PAK1 group phosphorylates RAF1 and MAP2K1.
* PAK1 group inhibits MYLK group (MYLK, MYLK3, MYLK2, MYLK4, 106046900 [MYLK]) by phosphorylation.
* MYLK group activates MYL2 group (MYL2, MYL9, MYL10, 136787070 [MYLPF]) by phosphorylation.
* MYL2 group activates ACTB/ACTG1/106044233 [ACTB_G1].
* RAF1 phosphorylates MAP2K1.
* MAP2K1 phosphorylates MAPK1.
* MAPK1 phosphorylates BCL2.
* MAPK9/MAPK10/MAPK8 phosphorylates JUN.
* JUN induces expression of CCND1/CCND2/CCND3.
* PRKCA group activates PTK2 by phosphorylation.
* PTK2 activates PIK3CA group and GRB2.
* PTK2 phosphorylates SRC, RASGRF1 and BCAR1.
* PTK2 activates SHC1 group and PXN by phosphorylation.
* PTK2 acts indirectly on CAPN2.
* RASGRF1 activates RHOA.
* RHOA activates ROCK1/ROCK2 and PIP5K1B/PIP5K1C/106049273 [PIP5K].
* ROCK1/ROCK2 phosphorylates MYL2 group.
* ROCK1/ROCK2 inhibits PPP1CB group (PPP1CB, PPP1CC, PPP1CA, PPP1R12A, PPP1R12B) by phosphorylation.
* PPP1CB group inhibits MYL2 group by dephosphorylation.
* PIP5K1B/PIP5K1C/106049273 [PIP5K] is linked to VCL and ACTB/ACTG1/106044233 [ACTB_G1] via 1-Phosphatidyl-D-myo-inositol 4,5-bisphosphate.
* SRC phosphorylates ARHGAP35/ARHGAP5.
* ARHGAP35/ARHGAP5 inhibits RHOA.
* CAPN2 inhibits TLN2/TLN1.
* BCAR1 activates CRKL/CRK.
* CRKL/CRK activates DOCK1, RAPGEF1 and PXN.
* RAPGEF1 activates RAP1A/RAP1B.
* RAP1A/RAP1B activates MAPK9/MAPK10/MAPK8 and BRAF.
* BRAF phosphorylates MAP2K1.
* DOCK1 activates RAC1/RAC2/RAC3.
* PTEN inhibits PTK2 by dephosphorylation.
* PTEN inhibits Phosphatidylinositol-3,4,5-trisphosphate by dephosphorylation.
* Phosphatidylinositol-3,4,5-trisphosphate activates ILK, PDPK1 and AKT1/AKT3/AKT2.
* EGF group (EGF, PDGFA, PDGFB, VEGFA, PGF, VEGFD, VEGFC, PDGFC, PDGFD, IGF1, HGF) activates EGFR group (EGFR, PDGFRA, ERBB2, IGF1R, PDGFRB, FLT1, FLT4, KDR, MET, 106038554 [FLT1]).
* EGFR group activates SHC1 group, PTK2 and PIK3CA group.
* EMP1 binds EGFR group.

[Genes]
* PIP5K1B (106044156): phosphatidylinositol 4-phosphate 5-kinase type-1 beta isoform X1 [K00889; EC 2.7.1.68]
* PIP5K1C (106045672): phosphatidylinositol 4-phosphate 5-kinase type-1 gamma isoform X1 [K00889; EC 2.7.1.68]
* 106049273: putative PIP5K1A and PSMD4-like protein [K00889; EC 2.7.1.68]
* MYLK (106029897): myosin light chain kinase, smooth muscle isoform X1 [K00907; EC 2.7.11.18]
* MYLK3 (106039596): myosin light chain kinase 3 isoform X2 [K00907; EC 2.7.11.18]
* 106046900: myosin light chain kinase, smooth muscle-like isoform X1 [K00907; EC 2.7.11.18]
* MYLK2 (106047119): myosin light chain kinase 2, skeletal/cardiac muscle [K00907; EC 2.7.11.18]
* MYLK4 (106048980): myosin light chain kinase family member 4 isoform X1 [K00907; EC 2.7.11.18]
* PIK3CA (106032026): phosphatidylinositol 4,5-bisphosphate 3-kinase catalytic subunit alpha isoform [K00922; EC 2.7.1.153]
* PIK3CB (106040311): phosphatidylinositol 4,5-bisphosphate 3-kinase catalytic subunit beta isoform [K00922; EC 2.7.1.153]
* PIK3CD (106044285): phosphatidylinositol 4,5-bisphosphate 3-kinase catalytic subunit delta isoform isoform X2 [K00922; EC 2.7.1.153]
* PTEN (106030781): phosphatidylinositol 3,4,5-trisphosphate 3-phosphatase and dual-specificity protein phosphatase PTEN [K01110; EC 3.1.3.16, 3.1.3.48, 3.1.3.67]
* CTNNB1 (106038331): catenin beta 1 [K02105]
* BCL2 (106039908): apoptosis regulator Bcl-2 [K02161]
* PIK3R3 (106033049): phosphatidylinositol 3-kinase regulatory subunit gamma isoform X3 [K02649]
* PIK3R1 (106042106): phosphatidylinositol 3-kinase regulatory subunit alpha isoform X3 [K02649]
* PIK3R2 (106045000): phosphatidylinositol 3-kinase regulatory subunit beta isoform X2 [K02649]
* PRKCA (106034675): protein kinase C alpha type isoform X3 [K02677; EC 2.7.11.13]
* HRAS (106031749): GTPase HRas [K02833]
* GSK3B (106037022): glycogen synthase kinase-3 beta isoform X1 [K03083; EC 2.7.11.26]
* SOS1 (106045585): son of sevenless homolog 1 isoform X1 [K03099]
* SOS2 (106049938): son of sevenless homolog 2 isoform X1 [K03099]
* CAPN2 (106031621): calpain-2 catalytic subunit isoform X1 [K03853; EC 3.4.22.53]
* VWF (106045477): von Willebrand factor isoform X1 [K03900]
* RASGRF1 (106048659): Ras-specific guanine nucleotide-releasing factor 1 [K04349]
* RAP1A (106041314): Ras-related protein Rap-1A [K04353]
* EGF (106038683): pro-epidermal growth factor isoform X1 [K04357]
* PDGFA (106033384): platelet-derived growth factor subunit A isoform X1 [K04359]
* EGFR (106046417): epidermal growth factor receptor isoform X2 [K04361; EC 2.7.10.1]
* PDGFRA (106030788): platelet-derived growth factor receptor alpha isoform X2 [K04363; EC 2.7.10.1]
* GRB2 (106034739): growth factor receptor-bound protein 2 [K04364]
* BRAF (106030997): serine/threonine-protein kinase B-raf isoform X1 [K04365; EC 2.7.11.1]
* RAF1 (106040056): RAF proto-oncogene serine/threonine-protein kinase isoform X4 [K04366; EC 2.7.11.1]
* MAP2K1 (106043651): dual specificity mitogen-activated protein kinase kinase 1 isoform X2 [K04368; EC 2.7.12.2]
* MAPK1 (106031260): mitogen-activated protein kinase 1 [K04371; EC 2.7.11.24]
* RAC1 (106033506): Ras-related C3 botulinum toxin substrate 1 [K04392]
* PAK1 (106039890): serine/threonine-protein kinase PAK 1 [K04409; EC 2.7.11.1]
* PAK2 (106039215): serine/threonine-protein kinase PAK 2 [K04410; EC 2.7.11.1]
* FLNA (125181666): filamin-A [K04437]
* CRKL (106031307): crk-like protein [K04438]
* CRK (106041393): adapter molecule crk isoform X1 [K04438]
* MAPK9 (106032805): mitogen-activated protein kinase 9 isoform X1 [K04440; EC 2.7.11.24]
* MAPK10 (106041872): mitogen-activated protein kinase 10 isoform X3 [K04440; EC 2.7.11.24]
* MAPK8 (106047189): mitogen-activated protein kinase 8 isoform X1 [K04440; EC 2.7.11.24]
* JUN (106032923): transcription factor AP-1 [K04448]
* AKT1 (106037213): RAC-alpha serine/threonine-protein kinase [K04456; EC 2.7.11.1]
* AKT3 (106049522): RAC-gamma serine/threonine-protein kinase isoform X1 [K04456; EC 2.7.11.1]
* AKT2 (106049631): RAC-beta serine/threonine-protein kinase [K04456; EC 2.7.11.1]
* CCND1 (106044779): G1/S-specific cyclin-D1 isoform X1 [K04503]
* RHOA (106049491): Ras homolog gene family, member A [K04513]
* ROCK1 (106037590): rho-associated protein kinase 1 isoform X2 [K04514; EC 2.7.11.39]
* THBS4 (106042117): thrombospondin 2/3/4/5 [K04659]
* THBS2 (106044590): thrombospondin 2/3/4/5 [K04659]
* COMP (106047968): thrombospondin 2/3/4/5 [K04659]
* THBS3 (106048533): thrombospondin 2/3/4/5 [K04659]
* XIAP (106038586): E3 ubiquitin-protein ligase XIAP [K04725; EC 2.3.2.27]
* ERBB2 (125181220): LOW QUALITY PROTEIN: receptor tyrosine-protein kinase erbB-2 [K05083; EC 2.7.10.1]
* IGF1R (106036418): insulin-like growth factor 1 receptor [K05087; EC 2.7.10.1]
* PDGFRB (106032823): platelet-derived growth factor receptor beta [K05089; EC 2.7.10.1]
* 106038554: vascular endothelial growth factor receptor kdr-like isoform X1 [K05096; EC 2.7.10.1]
* FLT1 (106041123): vascular endothelial growth factor receptor 1 isoform X1 [K05096; EC 2.7.10.1]
* FLT4 (106032675): vascular endothelial growth factor receptor 3 isoform X1 [K05097; EC 2.7.10.1]
* KDR (106030825): vascular endothelial growth factor receptor 2 [K05098; EC 2.7.10.1]
* MET (106042077): hepatocyte growth factor receptor [K05099; EC 2.7.10.1]
* VEGFA (106048193): vascular endothelial growth factor A isoform X1 [K05448]
* VEGFD (106037783): vascular endothelial growth factor D [K05449]
* VEGFC (106041769): vascular endothelial growth factor C isoform X1 [K05449]
* PDGFC (106032364): platelet-derived growth factor C [K05450]
* PDGFD (106034125): platelet-derived growth factor D isoform X1 [K05450]
* IGF1 (106035916): insulin-like growth factor I [K05459]
* HGF (106035566): hepatocyte growth factor isoform X1 [K05460]
* LAMC1 (106042469): laminin, gamma 1 [K05635]
* LAMB1 (106042002): laminin, beta 1 [K05636]
* LAMA2 (106032489): laminin, alpha 1/2 [K05637]
* LAMA1 (106034951): laminin, alpha 1/2 [K05637]
* ACTB (106032077): actin beta/gamma 1 [K05692]
* 106044233: actin beta/gamma 1 [K05692]
* ACTG1 (106049407): actin beta/gamma 1 [K05692]
* ACTN1 (106031661): actinin alpha 1/4 [K05699]
* ACTN4 (125181486): actinin alpha 1/4 [K05699]
* VCL (106033076): vinculin [K05700]
* FYN (106032576): tyrosine-protein kinase Fyn isoform X1 [K05703; EC 2.7.10.2]
* FGR (106047893): tyrosine-protein kinase Fgr isoform X1 [K05703; EC 2.7.10.2]
* SRC (106040941): proto-oncogene tyrosine-protein kinase Src isoform X1 [K05704; EC 2.7.10.2]
* FN1 (106034457): fibronectin 1 [K05717]
* ITGB1 (106042674): integrin beta-1 isoform X2 [K05719]
* PTK2 (106043708): focal adhesion kinase 1 isoform X1 [K05725; EC 2.7.10.2]
* BCAR1 (106043124): breast cancer anti-estrogen resistance 1 [K05726]
* VAV3 (106041959): guanine nucleotide exchange factor VAV [K05730]
* VAV2 (106044104): guanine nucleotide exchange factor VAV [K05730]
* VAV1 (106049445): guanine nucleotide exchange factor VAV [K05730]
* ARHGAP35 (106029337): glucocorticoid receptor DNA-binding factor 1 [K05732]
* PAK3 (106038527): serine/threonine-protein kinase PAK 3 isoform X1 [K05733; EC 2.7.11.1]
* PAK4 (106029434): serine/threonine-protein kinase PAK 4 isoform X1 [K05734; EC 2.7.11.1]
* PAK6 (106047078): serine/threonine-protein kinase PAK 6 isoform X2 [K05735; EC 2.7.11.1]
* PAK5 (106036610): serine/threonine-protein kinase PAK 5 [K05736; EC 2.7.11.1]
* PXN (106031356): paxillin [K05760]
* COL1A2 (106039681): collagen type I alpha [K06236]
* COL1A1 (106049842): collagen type I alpha [K06236]
* COL4A3 (106036183): collagen type IV alpha [K06237]
* COL4A4 (106036184): collagen type IV alpha [K06237]
* COL4A6 (106038545): collagen type IV alpha [K06237]
* COL4A5 (106038546): collagen type IV alpha [K06237]
* COL4A1 (106044442): collagen type IV alpha [K06237]
* COL4A2 (106044448): collagen type IV alpha [K06237]
* COL6A3 (106034517): collagen type VI alpha [K06238]
* COL6A6 (106046646): collagen type VI alpha [K06238]
* COL6A1 (106049609): collagen type VI alpha [K06238]
* COL6A2 (106049611): collagen type VI alpha [K06238]
* LAMA3 (106037602): laminin, alpha 3/5 [K06240]
* LAMA5 (106040794): laminin, alpha 3/5 [K06240]
* LAMA4 (106032574): laminin, alpha 4 [K06241]
* LAMB2 (106044086): laminin, beta 2 [K06243]
* 125181834: laminin, beta 2 [K06243]
* LAMB3 (106041273): laminin, beta 3 [K06244]
* LAMB4 (106042016): laminin, beta 4 [K06245]
* LAMC2 (106042525): laminin, gamma 2 [K06246]
* LAMC3 (106044073): laminin, gamma 3 [K06247]
* CHAD (106034661): chondroadherin [K06248]
* RELN (106035515): reelin [K06249; EC 3.4.21.-]
* SPP1 (106041870): secreted phosphoprotein 1 [K06250]
* VTN (106049173): vitronectin [K06251]
* TNC (106037106): tenascin [K06252]
* TNR (106042473): tenascin [K06252]
* TNN (106042485): tenascin [K06252]
* TNXB (106049852): tenascin [K06252]
* IBSP (106041858): integrin binding sialoprotein [K06253]
* PPP1CB (106029776): serine/threonine-protein phosphatase PP1-beta catalytic subunit [K06269; EC 3.1.3.16]
* PPP1CC (106031410): serine/threonine-protein phosphatase PP1-gamma catalytic subunit [K06269; EC 3.1.3.16]
* PPP1CA (125180844): serine/threonine-protein phosphatase PP1-alpha catalytic subunit [K06269; EC 3.1.3.16]
* PPP1R12A (106046454): protein phosphatase 1 regulatory subunit 12A isoform X7 [K06270]
* TLN2 (106033754): talin [K06271]
* TLN1 (125180690): talin [K06271]
* ILK (106049775): integrin-linked protein kinase [K06272; EC 2.7.11.1]
* ZYX (106047843): zyxin [K06273]
* PARVG (106038255): parvin [K06275]
* PARVB (106038284): parvin [K06275]
* PARVA (106040857): parvin [K06275]
* PDPK1 (106046039): 3-phosphoinositide-dependent protein kinase 1 isoform X2 [K06276; EC 2.7.11.1]
* RAPGEF1 (106044103): rap guanine nucleotide exchange factor 1 isoform X1 [K06277]
* CAV1 (106042074): caveolin 1 [K06278]
* SHC1 (106048510): SHC-transforming protein 1 isoform X1 [K06279]
* ITGA2B (106046909): integrin alpha-IIb [K06476]
* ITGA1 (106035623): integrin alpha-1 [K06480]
* ITGA2 (106035652): integrin alpha-2 [K06481]
* ITGA3 (106049839): LOW QUALITY PROTEIN: integrin alpha-3 [K06482]
* ITGA4 (106030050): integrin alpha-4 isoform X1 [K06483]
* ITGA5 (125181877): integrin alpha 5 [K06484]
* ITGA6 (106029997): integrin alpha-6 isoform X1 [K06485]
* ITGAV (106034465): integrin alpha-V [K06487]
* ITGB3 (106045987): integrin beta-3 isoform X2 [K06493]
* ITGB4 (106034721): integrin beta-4 isoform X1 [K06525]
* ITGA7 (125181549): integrin alpha 7 [K06583]
* ITGA8 (106039679): integrin alpha 8 [K06584]
* ITGA9 (106045504): integrin alpha 9 [K06585]
* ITGA10 (106049057): integrin alpha 10 [K06586]
* ITGA11 (106043639): integrin alpha 11 [K06587]
* ITGB5 (106029904): integrin beta 5 [K06588]
* ITGB6 (106029926): integrin beta 6 [K06589]
* ITGB8 (106030178): integrin beta 8 [K06591]
* RAP1B (106046993): Ras-related protein Rap-1B [K07836]
* RAC2 (106035903): Ras-related C3 botulinum toxin substrate 2 [K07860]
* RAC3 (106046763): Ras-related C3 botulinum toxin substrate 3 [K07861]
* COL9A1 (106030377): collagen type IX alpha [K08131]
* COL9A2 (106037895): collagen type IX alpha [K08131]
* COL9A3 (106040776): collagen type IX alpha [K08131]
* CCND2 (106046294): G1/S-specific cyclin-D2 [K10151]
* CCND3 (106045863): G1/S-specific cyclin-D3 [K10152]
* MYL2 (106031114): myosin regulatory light chain 2 [K10351]
* PPP1R12B (106045864): protein phosphatase 1 regulatory subunit 12B isoform X2 [K12329]
* MYL9 (106045436): myosin regulatory light chain 9 [K12755]
* MYL10 (106041480): myosin regulatory light chain 10 [K12756]
* 136787070: fast skeletal myosin light chain 2 [K12758]
* CAV2 (106042050): caveolin 2 [K12958]
* CAV3 (106036683): caveolin 3 [K12959]
* DOCK1 (106038955): dedicator of cytokinesis protein 1 [K13708]
* ARHGAP5 (106031739): Rho GTPase-activating protein 5 [K13709]
* BIRC2 (106034170): baculoviral IAP repeat-containing protein 2 [K16060]
* THBS1 (106031773): thrombospondin 1 [K16857]
* PGF (106038790): placenta growth factor [K16859]
* PDGFB (106035929): platelet-derived growth factor subunit B [K17386]
* ROCK2 (106030727): rho-associated protein kinase 2 isoform X1 [K17388; EC 2.7.11.39]
* SHC2 (106049094): SHC-transforming protein 2 [K17447]
* SHC3 (106045108): SHC-transforming protein 3 isoform X2 [K17448]
* SHC4 (106033799): SHC-transforming protein 4 isoform X1 [K17449]
* PRKCB (106046027): protein kinase C beta type isoform X1 [K19662; EC 2.7.11.13]
* 136788601: LOW QUALITY PROTEIN: protein kinase C gamma type-like [K19663; EC 2.7.11.13]
* 136789396: LOW QUALITY PROTEIN: protein kinase C gamma type-like [K19663; EC 2.7.11.13]
* COL2A1 (106049583): collagen type II alpha [K19719]
* EMP1 (106045972): epithelial membrane protein 1 [K26255]
* EMP2 (106041207): epithelial membrane protein 2 [K26256]
* FLNB (106037975): filamin-B [K27392]
